L-histidine degradation into L-glutamate in Levilinea saccharolytica

Class: Amino-acid degradation. Proteins placed by automatic annotation (unreviewed entries).

Sub-pathway: N-formimidoyl-L-glutamate from L-histidine
Step 1 of 3: histidine ammonia-lyase (EC 4.3.1.3). Genes: ADN01_06495 (A0A0P6XN57)
  L-histidine = trans-urocanate + NH4(+) [RHEA:21232]
Step 2 of 3: urocanate hydratase (EC 4.2.1.49). Genes: hutU (ADN01_03065, A0A0P6Y1U4)
  4-imidazolone-5-propanoate = trans-urocanate + H2O [RHEA:13101]
Step 3 of 3: imidazolonepropionase (EC 3.5.2.7). Genes: hutI (ADN01_10330, A0A0M9U355)
  4-imidazolone-5-propanoate + H2O = N-formimidoyl-L-glutamate [RHEA:23660]
